S-adenosyl-L-methionine biosynthesis in Palaeococcus pacificus DY20341

Class: Amino-acid biosynthesis. Proteins placed by automatic annotation (unreviewed entries).

Sub-pathway: S-adenosyl-L-methionine from L-methionine
Step 1 of 1: methionine adenosyltransferase (EC 2.5.1.6). Genes: mat (PAP_07700, A0A075LU79)
  L-methionine + ATP + H2O = S-adenosyl-L-methionine + phosphate + diphosphate [RHEA:21080]
